Organism: Solanum lycopersicum
Source: MapMan bin assignment (MapMan store resource 539)

ATG9-2-18 complex (11):
Solyc01g099400 LOC101255009 LOC101254240 Solyc12g005230 LOC101256401 Solyc06g048510 LOC101260283 Solyc08g074340 LOC101254295 Solyc04g076720 Solyc07g064060

ATG9-transport factor (1):
LOC101260820

MapMan bin: Protein homeostasis > autophagy > phagophore expansion > membrane shuttling
Identifier: 19.3.3.5
Parent bin: Protein homeostasis > autophagy > phagophore expansion
Child terms with annotated genes: Protein homeostasis > autophagy > phagophore expansion > membrane shuttling > ATG9-2-18 membrane-recruiting complex (11); Protein homeostasis > autophagy > phagophore expansion > membrane shuttling > ATG9-transport factor (ATG27) (1)
